AGORA2 Rothia aeria F0474: Methionine and cysteine metabolism
Organism: Rothia aeria F0474
19 reactions and 20 genes.

reaction | equation | compartment | EC | gene rule | PMID
5MTHCYST: Methyltransferase | 5 Methyltetrahydropteroyltri L glutamate + S-Adenosyl-L-homocysteine + proton ⇌ S-Adenosyl-L-methionine + Tetrahydropteroyltri L glutamate | cytosol | 2.1.1.- | g.24422.CDS.2013 | -
AHCYSNS_r: S-adenosylhomocysteine nucleosidase reversible | S-Adenosyl-L-homocysteine + Water ⇌ Adenine + S-Ribosyl-L-homocysteine | cytosol | 3.2.2.9 | g.24422.CDS.1973 and g.24422.CDS.1973 | -
RHCCE: S-ribosylhomocysteine cleavage enzyme | S-Ribosyl-L-homocysteine → 4,5-dihydroxy-2,3-pentanedione + L-homocysteine | cytosol | 4.4.1.21 | g.24422.CDS.2019 | -
AHSERL3: O-Acetyl-L-homoserine acetate-lyase | O-Acetyl-L-homoserine + Reduced thioredoxin + thiosulfate(2-) ⇌ Acetate + proton + L-homocysteine + Sulfite + Oxidized thioredoxin | cytosol | 2.5.1.49 | 1125724.3.peg.1041 or 1125724.3.peg.1533 | -
CYSS3r: cysteine synthase (Thiosulfate) | O-Acetyl-L-serine + Reduced thioredoxin + thiosulfate(2-) ⇌ Acetate + L-cysteine + proton + Sulfite + Oxidized thioredoxin | cytosol | 2.5.1.47 | 1125724.3.peg.839 | -
METB1: O-Acetyl-L-homoserine succinate-lyase (adding cysteine) | O-Acetyl-L-homoserine + L-cysteine → Acetate + L-cystathionine + proton | cytosol | 2.5.1.48 | 1125724.3.689.peg | -
SHSL1r: O-succinylhomoserine lyase reversible | L-cysteine + O-Succinyl-L-homoserine ⇌ L-cystathionine + proton + Succinate | cytosol | 4.2.99.9 | 1125724.3.peg.689 | -
METSOXR1r: L-methionine-S-oxide reductase, reversible | L-Methionine Sulfoxide + Reduced thioredoxin ⇌ Water + L-methionine + Oxidized thioredoxin | cytosol | 1.8.4.13, 1.8.4.14 | g.24422.CDS.868 | -
METAT: Methionine Adenosyltransferase | ATP + Water + L-methionine → S-Adenosyl-L-methionine + hydrogenphosphate + Diphosphate | cytosol | 2.5.1.6 | g.24422.CDS.529 | -
CYSTS: Cystathionine Beta-Synthase | L-homocysteine + L-serine → L-cystathionine + Water | cytosol | 4.2.1.22 | 1125724.3.839_5.peg | -
MTHPTGHM: 5 methyltetrahydropteroyltriglutamate homocysteine S methyltransferase | 5 Methyltetrahydropteroyltri L glutamate + L-homocysteine → L-methionine + Tetrahydropteroyltri L glutamate | cytosol | 2.1.1.14 | 1125724.3.2088_18.peg | -
HSERTA: homoserine O-trans-acetylase | Acetyl-CoA + L-homoserine ⇌ O-Acetyl-L-homoserine + Coenzyme A | cytosol | 2.3.1.31 | 1125724.3.1040.peg | -
AHSERL2: O-acetylhomoserine (thiol)-lyase | O-Acetyl-L-homoserine + Hydrogen sulfide → Acetate + proton + L-homocysteine | cytosol | 2.5.1.49 | 1125724.3.1041.peg or 1125724.3.1533.peg | -
MCLOR: 3-Mercaptolactate:NAD+ Oxidoreductase | 3-Mercaptolactate + Nicotinamide adenine dinucleotide ⇌ proton + 3-mercaptopyruvate + Nicotinamide adenine dinucleotide - reduced | cytosol | 1.1.1.27 | g.24422.CDS.1203 or g.24422.CDS.68 | -
SERATi: Serine acetyltransferase (EC 2.3.1.30) | Acetyl-CoA + L-serine → O-Acetyl-L-serine + Coenzyme A | cytosol | 2.3.1.30 | 1125724.3.840_1.peg | -
CYSS: cysteine synthase | O-Acetyl-L-serine + Hydrogen sulfide → Acetate + L-cysteine + proton | cytosol | 2.5.1.47 | 1125724.3.839_5.peg | -
SHSL2: O-succinylhomoserine lyase (H2S), irreversible | Hydrogen sulfide + O-Succinyl-L-homoserine → proton + L-homocysteine + Succinate | cytosol | 4.2.99.9 | 1125724.3.peg.689 | -
SHSL4: O-succinylhomoserine lyase (elimination) | Water + O-Succinyl-L-homoserine → 2-Oxobutanoate + proton + Ammonium + Succinate | cytosol | - | g.24422.CDS.821 | -
r0060: L-Serine Ammonia-Lyase Ec:4.3.1.17 | L-serine → Ammonium + Pyruvate | cytosol | 4.3.1.17 | g.24422.CDS.173 | -